Oxidative phosphorylation - Corynebacterium urealyticum DSM 7111
KEGG pathway cua00190
Organism: Corynebacterium urealyticum DSM 7111 (Prokaryotes > Bacteria > Actinomycetota > Corynebacterium)
The steps and any description are KEGG's general ones. This genome's genes are matched to them by orthology.
Class: Metabolism > Energy metabolism

## Reactions
  Succinate + Quinone => Fumarate + Hydroquinone. Quinone + Succinate <=> Hydroquinone + Fumarate (R02164, EC 1.3.5.1). Catalysed by succinate dehydrogenase flavoprotein subunit: sdhA (CU7111_0207); succinate dehydrogenase iron-sulfur subunit: sdhB (CU7111_0208); succinate dehydrogenase cytochrome b subunit: sdhC (CU7111_0206).

## Other genes on the map
  ndh (CU7111_1045): NADH dehydrogenase [K03885; EC 1.6.5.9]
  qcrA (CU7111_1216): ubiquinol-cytochrome c reductase iron-sulfur protein [K03890; EC 7.1.1.8]
  qcrB (CU7111_1215): ubiquinol-cytochrome c reductase cytochrome b subunit [K03891; EC 7.1.1.8]
  qcrC (CU7111_1217): ubiquinol-cytochrome c reductase cytochrome C subunit [K03889; EC 7.1.1.8]
  ctaB (CU7111_0983): protoheme IX farnesyltransferase [K02257; EC 2.5.1.141]
  ctaF (CU7111_1220): putative membrane protein [K27109; EC 7.1.1.9]
  ctaE (CU7111_1218): cytochrome c oxidase subunit III [K02276; EC 7.1.1.9]
  ctaD (CU7111_1429): cytochrome c oxidase subunit I [K02274; EC 7.1.1.9]
  ctaC (CU7111_1221): cytochrome c oxidase subunit II [K02275; EC 7.1.1.9]
  ctaA (CU7111_0985): cytochrome aa3 controlling protein [K02259; EC 1.17.99.9]
  cydA (CU7111_0064): cytochrome d ubiquinol oxidase subunit 1 [K00425; EC 7.1.1.7]
  cydB (CU7111_0063): cytochrome d ubiquinol oxidase subunit 2 [K00426; EC 7.1.1.7]
  atpA (CU7111_0702): ATP synthase alpha chain [K02111; EC 7.1.2.2, 7.2.2.1]
  atpD (CU7111_0704): ATP synthase beta chain [K02112; EC 7.1.2.2, 7.2.2.1]
  atpG (CU7111_0703): ATP synthase gamma chain [K02115]
  atpH (CU7111_0701): ATP synthase delta chain [K02113]
  atpC (CU7111_0705): ATP synthase epsilon chain [K02114]
  atpB (CU7111_0698): ATP synthase A chain [K02108]
  atpF (CU7111_0700): ATP synthase B chain [K02109]
  atpE (CU7111_0699): ATP synthase C chain [K02110]
  ppa (CU7111_1644): inorganic pyrophosphatase [K01507; EC 3.6.1.1]
  ppk2A (CU7111_0551): putative polyphosphate kinase [K22468; EC 2.7.4.34]
  ppk2B (CU7111_1649): polyphosphate kinase [K22468; EC 2.7.4.34]

## Modules complete in this genome
  Cytochrome bc1 complex respiratory unit (M00151)
  Cytochrome c oxidase, prokaryotes (M00155)
  F-type ATPase, prokaryotes and chloroplasts (M00157)
